One subsystem of Williamsia_sp__Leaf354_SEED_model (roschlec/phdproject), a genome-scale metabolic model of Williamsia sp. Leaf354: 3 reactions and 7 genes.
The model file names no subsystems; reactions are grouped by the subsystem or pathway that their identifiers have in BiGG, VMH, KEGG or MetaCyc, so a group may be only a fragment of its pathway.

reaction | equation | compartment | EC | gene rule | PMID
ATP:D-ribulose-5-phosphate 1-phosphotransferase | ATP + D-Ribulose5-phosphate ⇌ ADP + H+ + D-Ribulose 1,5-bisphosphate | cytosol_0 | 2.7.1.19 | fig|1736349.4.peg.1496 | -
Sedoheptulose 1,7-bisphosphate D-glyceraldehyde-3-phosphate-lyase | Sedoheptulose 1,7-bisphosphate ⇌ Glycerone-phosphate + D-Erythrose4-phosphate | cytosol_0 | 4.1.2.-, 4.1.2.13 | fig|1736349.4.peg.4049 | -
D Fructose 6 phosphate D glyceraldehyde 3 phosphate glycolaldehyde transferase | D-fructose-6-phosphate + Glyceraldehyde3-phosphate ⇌ D-Xylulose5-phosphate + D-Erythrose4-phosphate | cytosol_0 | 2.2.1.1 | fig|1736349.4.peg.1915 or (fig|1736349.4.peg.1298 or fig|1736349.4.peg.2809) or (fig|1736349.4.peg.2808 or fig|1736349.4.peg.1299) | -

Genes: fig|1736349.4.peg.1496, fig|1736349.4.peg.4049, fig|1736349.4.peg.1915, fig|1736349.4.peg.1298, fig|1736349.4.peg.2809, fig|1736349.4.peg.2808, fig|1736349.4.peg.1299

Subsystem: Carbon fixation in photosynthetic organisms